Adenosylcobalamin biosynthesis in Roseomonas mucosa

Class: Cofactor biosynthesis. Proteins placed by automatic annotation (unreviewed entries).

Sub-pathway: cob(II)yrinate a,c-diamide from sirohydrochlorin (anaerobic route)
Step 6 of 10: cobalt-precorrin-5B (C(1))-methyltransferase (EC 2.1.1.195). Genes: cbiD (APZ41_009630, A0A1S8D7Q7)
  Co-precorrin-5B + S-adenosyl-L-methionine = Co-precorrin-6A + S-adenosyl-L-homocysteine [RHEA:26285]
Step 10 of 10: cobyrinate a,c-diamide synthase (glutamine-hydrolyzing) (EC 6.3.5.11). Genes: cbiA (APZ41_009625, A0A1S8D6L6)
  cob(II)yrinate + 2 L-glutamine + 2 ATP + 2 H2O = cob(II)yrinate a,c diamide + 2 L-glutamate + 2 ADP + 2 phosphate + 2 H(+) [RHEA:26289]

Sub-pathway: adenosylcobalamin from cob(II)yrinate a,c-diamide
Step 2 of 7: corrinoid adenosyltransferase (EC 2.5.1.17). Genes: APZ41_009695 (A0A1S8D7R7), APZ41_000010 (A0A1S8DB55)
  2 cob(II)yrinate a,c diamide + reduced [electron-transfer flavoprotein] + 2 ATP = 2 adenosylcob(III)yrinate a,c-diamide + 2 triphosphate + oxidized [electron-transfer flavoprotein] + 3 H(+) [RHEA:11528]
  2 cob(II)alamin + reduced [electron-transfer flavoprotein] + 2 ATP = 2 adenosylcob(III)alamin + 2 triphosphate + oxidized [electron-transfer flavoprotein] + 3 H(+) [RHEA:28671]
Step 5 of 7: adenosylcobinamide-phosphate guanylyltransferase (EC 2.7.7.62); adenosylcobinamide kinase (EC 2.7.1.156). Genes: APZ41_009690 (A0A1S8D6J2)
  adenosylcob(III)inamide phosphate + GTP + H(+) = adenosylcob(III)inamide-GDP + diphosphate [RHEA:22712]
  adenosylcob(III)inamide + GTP = adenosylcob(III)inamide phosphate + GDP + H(+) [RHEA:15765]
  adenosylcob(III)inamide + ATP = adenosylcob(III)inamide phosphate + ADP + H(+) [RHEA:15769]
Step 7 of 7: adenosylcobinamide-GDP ribazoletransferase (EC 2.7.8.26). Genes: cobS (APZ41_009615, A0A1S8D6N9)
  alpha-ribazole + adenosylcob(III)inamide-GDP = adenosylcob(III)alamin + GMP + H(+) [RHEA:16049]
  alpha-ribazole 5'-phosphate + adenosylcob(III)inamide-GDP = adenosylcob(III)alamin 5'-phosphate + GMP + H(+) [RHEA:23560]

Not placed at a step:
Member: threonine-phosphate decarboxylase (EC 4.1.1.81). Genes: APZ41_009715 (A0A1S8D7A3)
  O-phospho-L-threonine + H(+) = (R)-1-aminopropan-2-yl phosphate + CO2 [RHEA:11492]
Other members. Genes: APZ41_009635 (A0A1S8D4X6), APZ41_009650 (A0A1S8D505), APZ41_009660 (A0A1S8D653), cobD (APZ41_009710, A0A1S8D6H4), cobH (APZ41_009665, A0A1S8D727), APZ41_009655 (A0A1S8D797), cobQ (APZ41_009700, A0A1S8D7C6), APZ41_009645 (A0A1S8D7T8)
